Organism: Brevibacillus gelatini. Proteins placed by automatic annotation (unreviewed entries).

Sub-pathway: 2-hydroxy-3-oxobutyl phosphate from D-ribulose 5-phosphate
Step 1 of 1: 3,4-dihydroxy-2-butanone-4-phosphate synthase (EC 4.1.99.12); GTP cyclohydrolase II (EC 3.5.4.25). Genes: ribBA (EDM57_02390, A0A3M8BCU2)
  D-ribulose 5-phosphate = (2S)-2-hydroxy-3-oxobutyl phosphate + formate + H(+) [RHEA:18457]
  GTP + 4 H2O = 2,5-diamino-6-hydroxy-4-(5-phosphoribosylamino)-pyrimidine + formate + 2 phosphate + 3 H(+) [RHEA:23704]

Sub-pathway: 5-amino-6-(D-ribitylamino)uracil from GTP
Step 2 of 4: diaminohydroxyphosphoribosylaminopyrimidine deaminase (EC 3.5.4.26); 5-amino-6-(5-phosphoribosylamino)uracil reductase (EC 1.1.1.193). Genes: ribD (EDM57_02400, A0A3M8BD63)
  2,5-diamino-6-hydroxy-4-(5-phosphoribosylamino)-pyrimidine + H2O + H(+) = 5-amino-6-(5-phospho-D-ribosylamino)uracil + NH4(+) [RHEA:21868]
  5-amino-6-(5-phospho-D-ribitylamino)uracil + NADP(+) = 5-amino-6-(5-phospho-D-ribosylamino)uracil + NADPH + H(+) [RHEA:17845]

Sub-pathway: riboflavin from 2-hydroxy-3-oxobutyl phosphate and 5-amino-6-(D-ribitylamino)uracil
Step 1 of 2: 6,7-dimethyl-8-ribityllumazine synthase (EC 2.5.1.78). Genes: ribH (EDM57_02385, A0A3M8BCS1)
  (2S)-2-hydroxy-3-oxobutyl phosphate + 5-amino-6-(D-ribitylamino)uracil = 6,7-dimethyl-8-(1-D-ribityl)lumazine + phosphate + 2 H2O + H(+) [RHEA:26152]

Pathway: riboflavin biosynthesis (cofactor biosynthesis) in Brevibacillus gelatini.
